# Riboflavin metabolism - Pectobacterium aroidearum
KEGG pathway pari00740
Organism: Pectobacterium aroidearum (Prokaryotes > Bacteria > Enterobacteria > Pectobacterium)
The steps and any description are KEGG's general ones. This genome's genes are matched to them by orthology.
Class: Metabolism > Metabolism of cofactors and vitamins

[Riboflavin biosynthesis, plants and bacteria, GTP => riboflavin/FMN/FAD (module M00125, complete in this genome)]
(1) GTP => 2,5-Diamino-6-(5-phospho-D-ribosylamino)pyrimidin-4(3H)-one. GTP + 4 H2O <=> Formate + 2,5-Diamino-6-(5-phospho-D-ribosylamino)pyrimidin-4(3H)-one + 2 Orthophosphate (R00425, EC 3.5.4.25). Catalysed by GTP cyclohydrolase II: ribA (I2D83_12685).
(2) 2,5-Diamino-6-(5-phospho-D-ribosylamino)pyrimidin-4(3H)-one => 5-Amino-6-(5'-phosphoribosylamino)uracil. 2,5-Diamino-6-(5-phospho-D-ribosylamino)pyrimidin-4(3H)-one + H2O <=> 5-Amino-6-(5'-phosphoribosylamino)uracil + Ammonia (R03459, EC 3.5.4.26). Catalysed by diaminohydroxyphosphoribosylaminopyrimidine deaminase / 5-amino-6-(5-phosphoribosylamino)uracil reductase: ribD (I2D83_16845).
(3) 5-Amino-6-(5'-phosphoribosylamino)uracil => 5-Amino-6-(5'-phospho-D-ribitylamino)uracil. 5-Amino-6-(5'-phospho-D-ribitylamino)uracil + NADP+ <=> 5-Amino-6-(5'-phosphoribosylamino)uracil + NADPH + H+ (R03458, EC 1.1.1.193). Catalysed by diaminohydroxyphosphoribosylaminopyrimidine deaminase / 5-amino-6-(5-phosphoribosylamino)uracil reductase: ribD.
(4) 5-Amino-6-(5'-phospho-D-ribitylamino)uracil => 5-Amino-6-(1-D-ribitylamino)uracil. 5-Amino-6-(5'-phospho-D-ribitylamino)uracil + H2O <=> 5-Amino-6-(1-D-ribitylamino)uracil + Orthophosphate (R07280, EC 3.1.3.104). Catalysed by FMN hydrolase / 5-amino-6-(5-phospho-D-ribitylamino)uracil phosphatase: yigB (I2D83_01435).
(5) New starting compound: D-Ribulose 5-phosphate => L-3,4-Dihydroxybutan-2-one 4-phosphate. D-Ribulose 5-phosphate <=> L-3,4-Dihydroxybutan-2-one 4-phosphate + Formate (R07281, EC 4.1.99.12). Catalysed by 3,4-dihydroxy 2-butanone 4-phosphate synthase: ribB (I2D83_17905).
(6) 5-Amino-6-(1-D-ribitylamino)uracil + L-3,4-Dihydroxybutan-2-one 4-phosphate => 6,7-Dimethyl-8-(D-ribityl)lumazine. 5-Amino-6-(1-D-ribitylamino)uracil + L-3,4-Dihydroxybutan-2-one 4-phosphate <=> 6,7-Dimethyl-8-(D-ribityl)lumazine + 2 H2O + Orthophosphate (R04457, EC 2.5.1.78). Catalysed by 6,7-dimethyl-8-ribityllumazine synthase: ribE (I2D83_16840).
(7) 6,7-Dimethyl-8-(D-ribityl)lumazine => Riboflavin. 2 6,7-Dimethyl-8-(D-ribityl)lumazine <=> Riboflavin + 5-Amino-6-(1-D-ribitylamino)uracil (R00066, EC 2.5.1.9). Catalysed by riboflavin synthase: I2D83_12795.
(8) Riboflavin => FMN. ATP + Riboflavin <=> ADP + FMN (R00549, EC 2.7.1.26). Catalysed by riboflavin kinase / FMN adenylyltransferase: ribF (I2D83_03535).
(9) FMN => FAD. ATP + FMN <=> Diphosphate + FAD (R00161, EC 2.7.7.2). Catalysed by riboflavin kinase / FMN adenylyltransferase: ribF.

[Further reactions]
FMN => Riboflavin. FMN + H2O <=> Riboflavin + Orthophosphate (R00548, EC 3.1.3.102, 3.1.3.2). Catalysed by 4-phytase / acid phosphatase: I2D83_01305; FMN hydrolase / 5-amino-6-(5-phospho-D-ribitylamino)uracil phosphatase: yigB.
Riboflavin => Reduced riboflavin. Reduced riboflavin + NADP+ <=> Riboflavin + NADPH + H+ (R05707, EC 1.5.1.41). Catalysed by NAD(P)H-flavin reductase: fre (I2D83_20965).
FMN => Reduced FMN. Reduced FMN + NAD+ <=> FMN + NADH + H+ (R05705, EC 1.5.1.39, 1.5.1.41). Catalysed by NAD(P)H-flavin reductase: fre; FMN reductase [NAD(P)H]: I2D83_20165.
Dimethylallyl phosphate + Reduced FMN => Prenylated FMNH2. Dimethylallyl phosphate + Reduced FMN <=> Prenylated FMNH2 + Orthophosphate (R11225, EC 2.5.1.129). Catalysed by flavin prenyltransferase: I2D83_07455.
FMN => Reduced FMN. Reduced FMN + NADP+ <=> FMN + NADPH + H+ (R05706, EC 1.5.1.39). Catalysed by FMN reductase [NAD(P)H]: I2D83_20165.
Riboflavin => Reduced riboflavin. Reduced riboflavin + NAD+ <=> Riboflavin + NADH + H+ (R09750, EC 1.5.1.41). Catalysed by NAD(P)H-flavin reductase: fre.
Dimethylallyl diphosphate => Dimethylallyl phosphate. Dimethylallyl diphosphate + H2O <=> Dimethylallyl phosphate + Orthophosphate (R12896, EC 3.6.1.-). Catalysed by ADP-ribose diphosphatase: nudF (I2D83_20270); phosphatase NudJ: I2D83_10185.
Prenol => Dimethylallyl phosphate. Prenol + ATP <=> Dimethylallyl phosphate + ADP (R12897, EC 2.7.1.-). Catalysed by hydroxyethylthiazole kinase: thiM (I2D83_06715).

[Modules complete in this genome]
Riboflavin biosynthesis, plants and bacteria, GTP => riboflavin/FMN/FAD (M00125)
